NAD metabolism in Citrobacter freundii FDAARGOS 61
Subsystem of AGORA2 Citrobacter freundii FDAARGOS 61, a genome-scale metabolic model of Citrobacter freundii FDAARGOS 61, version 2.01. It holds 18 reactions and 22 genes.

reaction | equation | compartment | EC | gene rule | PMID
ASPO1: L-aspartate oxidase | L-aspartate + H2O + O2 → Hydrogen peroxide + Ammonium + Oxaloacetate | cytosol | 1.4.3.16 | Citrobacter_freundii_FDAARGOS_61__.RAST.CDS.2381 | -
ASPO5: L-aspartate oxidase | L-aspartate + Fumarate → H+ + Iminoaspartate + Succinate | cytosol | 1.4.3.16 | - | -
QULNS: quinolinate synthase | Dihydroxyacetone phosphate + Iminoaspartate → 2 H2O + phosphate + quinolinate(2-) | cytosol | 4.1.99.- | Citrobacter_freundii_FDAARGOS_61__.RAST.CDS.4417 | -
NNDPR: Nicotinate-Nucleotide Diphosphorylase (Carboxylating) | 2 H+ + 5-Phospho-alpha-D-ribose 1-diphosphate + quinolinate(2-) → CO2 + Nicotinate D-ribonucleotide + Diphosphate | cytosol | 2.4.2.19 | Citrobacter_freundii_FDAARGOS_61__.RAST.CDS.154 | -
NNATr: Nicotinate-Nucleotide Adenylyltransferase | ATP + H+ + Nicotinate D-ribonucleotide → Deamino-NAD+ + Diphosphate | cytosol | 2.7.7.1, 2.7.7.18 | Citrobacter_freundii_FDAARGOS_61__.RAST.CDS.4535 | -
NADS1: NAD synthase (nh3) | ATP + Deamino-NAD+ + Ammonium → AMP + H+ + NAD+ + Diphosphate | cytosol | 6.3.1.5, 6.3.5.1 | Citrobacter_freundii_FDAARGOS_61__.RAST.CDS.3852 | -
NNDMBRT: Nicotinate-nucleotide dimethylbenzimidazole phosphoribosyltransferase | 5,6-Dimethylbenzimidazole + Nicotinate D-ribonucleotide → N1-(5-Phospho-alpha-D-ribosyl)-5,6-dimethylbenzimidazole + H+ + Nicotinate | cytosol | 2.4.2.21 | Citrobacter_freundii_FDAARGOS_61__.RAST.CDS.2961 | -
NAPRT: NAPRTase | H+ + Nicotinate + 5-Phospho-alpha-D-ribose 1-diphosphate → Nicotinate D-ribonucleotide + Diphosphate | cytosol | 2.4.2.11 | Citrobacter_freundii_FDAARGOS_61__.RAST.CDS.4245 | -
NT5C: Nicotinate D-Ribonucleotide Phosphohydrolase | H2O + Nicotinate D-ribonucleotide → Nicotinate D-ribonucleoside + phosphate | cytosol | 3.1.3.-, 3.1.3.5 | Citrobacter_freundii_FDAARGOS_61__.RAST.CDS.4712 or Citrobacter_freundii_FDAARGOS_61__.RAST.CDS.4038 or Citrobacter_freundii_FDAARGOS_61__.RAST.CDS.4037 or Citrobacter_freundii_FDAARGOS_61__.RAST.CDS.836 or Citrobacter_freundii_FDAARGOS_61__.RAST.CDS.4040 | -
NP1_r: nucleotide phosphatase | H+ + Nicotinate + alpha-D-Ribose 1-phosphate ⇌ Nicotinate D-ribonucleoside + phosphate | cytosol | 2.4.2.1 | Citrobacter_freundii_FDAARGOS_61__.RAST.CDS.289 or Citrobacter_freundii_FDAARGOS_61__.RAST.CDS.4169 | -
ASPO6: L-aspartate oxidase | L-aspartate + O2 → Hydrogen peroxide + H+ + Iminoaspartate | cytosol | 1.4.3.16 | Citrobacter_freundii_FDAARGOS_61__.RAST.CDS.2381 | -
NADK: NAD Kinase | ATP + NAD+ → ADP + H+ + NADP+ | cytosol | 2.7.1.23 | Citrobacter_freundii_FDAARGOS_61__.RAST.CDS.2348 | -
NADK2: NAD kinase (dTTP) | dTTP + NAD+ → dTDP + H+ + NADP+ | cytosol | 2.7.1.23 | Citrobacter_freundii_FDAARGOS_61__.RAST.CDS.2348 | -
NMNAT: nicotinamide-nucleotide adenylyltransferase | ATP + H+ + NMN → NAD+ + Diphosphate | cytosol | 2.7.7.1, 2.7.7.18 | Citrobacter_freundii_FDAARGOS_61__.RAST.CDS.284 | -
NMNPH: NMN phosphatase | ADP + H+ + NMN → ATP + N-Ribosylnicotinamide | cytosol | 3.1.3.2 | Citrobacter_freundii_FDAARGOS_61__.RAST.CDS.284 | -
PNP: Purine-Nucleoside Phosphorylase | phosphate + N-Ribosylnicotinamide ⇌ H+ + Nicotinamide + alpha-D-Ribose 1-phosphate | cytosol | 2.4.2.-, 2.4.2.1 | (Citrobacter_freundii_FDAARGOS_61__.RAST.CDS.4169 or Citrobacter_freundii_FDAARGOS_61__.RAST.CDS.289) or Citrobacter_freundii_FDAARGOS_61__.RAST.CDS.1008 | -
NNAM: nicotinamidase | H2O + Nicotinamide → Nicotinate + Ammonium | cytosol | 3.5.1.19 | Citrobacter_freundii_FDAARGOS_61__.RAST.CDS.4029 or Citrobacter_freundii_FDAARGOS_61__.RAST.CDS.3881 | -
THD1: NAD(P) transhydrogenase (B-specific) | NAD+ + NADPH ⇌ NADH + NADP+ | cytosol | 1.6.1.1 | Citrobacter_freundii_FDAARGOS_61__.RAST.CDS.821 or Citrobacter_freundii_FDAARGOS_61__.RAST.CDS.3642 or Citrobacter_freundii_FDAARGOS_61__.RAST.CDS.3641 | -

Genes: Citrobacter_freundii_FDAARGOS_61__.RAST.CDS.2381, Citrobacter_freundii_FDAARGOS_61__.RAST.CDS.2348, Citrobacter_freundii_FDAARGOS_61__.RAST.CDS.3852, Citrobacter_freundii_FDAARGOS_61__.RAST.CDS.4245, Citrobacter_freundii_FDAARGOS_61__.RAST.CDS.284, Citrobacter_freundii_FDAARGOS_61__.RAST.CDS.4029, Citrobacter_freundii_FDAARGOS_61__.RAST.CDS.3881, Citrobacter_freundii_FDAARGOS_61__.RAST.CDS.4535, Citrobacter_freundii_FDAARGOS_61__.RAST.CDS.2961, Citrobacter_freundii_FDAARGOS_61__.RAST.CDS.154, Citrobacter_freundii_FDAARGOS_61__.RAST.CDS.289, Citrobacter_freundii_FDAARGOS_61__.RAST.CDS.4169, Citrobacter_freundii_FDAARGOS_61__.RAST.CDS.4712, Citrobacter_freundii_FDAARGOS_61__.RAST.CDS.4038, Citrobacter_freundii_FDAARGOS_61__.RAST.CDS.4037, Citrobacter_freundii_FDAARGOS_61__.RAST.CDS.836, Citrobacter_freundii_FDAARGOS_61__.RAST.CDS.4040, Citrobacter_freundii_FDAARGOS_61__.RAST.CDS.1008, Citrobacter_freundii_FDAARGOS_61__.RAST.CDS.4417, Citrobacter_freundii_FDAARGOS_61__.RAST.CDS.821, Citrobacter_freundii_FDAARGOS_61__.RAST.CDS.3642, Citrobacter_freundii_FDAARGOS_61__.RAST.CDS.3641